One subsystem of EMBL GEMs Listeria monocytogenes EGD e, a genome-scale metabolic model of Listeria monocytogenes EGD e: 3 reactions and 2 genes.
The model file names no subsystems; reactions are grouped by the subsystem or pathway that their identifiers have in BiGG, VMH, KEGG or MetaCyc, so a group may be only a fragment of its pathway.

reaction | equation | compartment | EC | gene rule | PMID
Uroporphyrinogen methyltransferase | 2 S-Adenosyl-L-methionine + Uroporphyrinogen III → 2 S-Adenosyl-L-homocysteine + 2 H+ + Dihydrosirohydrochlorin | cytosol | 2.1.1.107 | NP_464726.1 | -
Sirohydrochlorin dehydrogenase  NAD | NAD+ + Dihydrosirohydrochlorin → H+ + NADH + Sirohydrochlorin | cytosol | 1.3.1.76 | NP_464666.1 | -
Sirohydrochlorin ferrochetalase | Fe2+ + Sirohydrochlorin → 2 H+ + Siroheme | cytosol | 4.99.1.4 | - | -

Genes: NP_464666.1, NP_464726.1

Subsystem: Coenzymes and prosthetic groups